MapMan bin: Vesicle trafficking > post-Golgi trafficking > vesicle tethering > RAB-GTPase membrane association > RAB-GTPase geranylgeranyltransferase (RGT) complex > accessory subunit
Species: Triticum aestivum
Database: MapMan bin assignment (PLAZA 5.0)
Identifier: 22.3.4.4.1.3
Parent bin: Vesicle trafficking > post-Golgi trafficking > vesicle tethering > RAB-GTPase membrane association > RAB-GTPase geranylgeranyltransferase (RGT) complex

Genes assigned to this bin (3):
- LOC123069664 (rab escort protein 1)
- LOC123078149 (rab escort protein 1)
- LOC123061076 (rab escort protein 1)
